A KEGG organism pathway
Organism: Cercospora beticola (Eukaryotes > Fungi > Ascomycetes > Dothideomycetes)
Derived from the reference map by orthology, which does not show that the pathway is active here.

Reaction sequence 1
1) UDP => dUDP. dUDP + Thioredoxin disulfide + H2O <=> Thioredoxin + UDP (R02018, EC 1.17.4.1). Catalysed by ribonucleoside-diphosphate reductase subunit M1: CB0940_04901; ribonucleoside-diphosphate reductase subunit M2: CB0940_02524.
2) dUDP <=> dUTP. ATP + dUDP <=> ADP + dUTP (R02331, EC 2.7.4.6). Catalysed by nucleoside-diphosphate kinase: CB0940_09975.
3) dUTP => dUMP. dUTP + H2O <=> dUMP + Diphosphate (R02100, EC 3.6.1.23). Catalysed by dUTP diphosphatase: CB0940_04264, CB0940_04556.
4) dUMP => dTMP. dUMP + 5,10-Methylenetetrahydrofolate <=> Dihydrofolate + dTMP (R02101, EC 2.1.1.45). Catalysed by thymidylate synthase: CB0940_04284.
5) dTMP => dTDP. ATP + dTMP <=> ADP + dTDP (R02094, EC 2.7.4.9). Catalysed by dTMP kinase: CB0940_09017.
6) dTDP <=> dTTP. ATP + dTDP <=> ADP + dTTP (R02093, EC 2.7.4.6). Catalysed by nucleoside-diphosphate kinase: CB0940_09975.

Reaction sequence 2
1) UMP <=> UDP. ATP + UMP <=> ADP + UDP (R00158, EC 2.7.4.14). Catalysed by UMP-CMP kinase: CB0940_05145, CB0940_11077.
2) UDP <=> UTP. ATP + UDP <=> ADP + UTP (R00156, EC 2.7.4.6). Catalysed by nucleoside-diphosphate kinase: CB0940_09975.
3) UTP => CTP. ATP + UTP + Ammonia <=> ADP + Orthophosphate + CTP (R00571, EC 6.3.4.2). Catalysed by CTP synthase: CB0940_08407. Alternatively: ATP + UTP + L-Glutamine + H2O <=> ADP + Orthophosphate + CTP + L-Glutamate (R00573, EC 6.3.4.2). Catalysed by CTP synthase: CB0940_08407.
4) CTP <=> CDP. ATP + CDP <=> ADP + CTP (R00570, EC 2.7.4.6). Catalysed by nucleoside-diphosphate kinase: CB0940_09975.

Reaction sequence 3
1) ADP => dADP. dADP + Thioredoxin disulfide + H2O <=> Thioredoxin + ADP (R02017, EC 1.17.4.1). Catalysed by ribonucleoside-diphosphate reductase subunit M1: CB0940_04901; ribonucleoside-diphosphate reductase subunit M2: CB0940_02524.
2) dADP => dATP. ATP + dADP <=> ADP + dATP (R01137, EC 2.7.4.6). Catalysed by nucleoside-diphosphate kinase: CB0940_09975.
3) New starting compound: GDP => dGDP. dGDP + Thioredoxin disulfide + H2O <=> GDP + Thioredoxin (R02019, EC 1.17.4.1). Catalysed by ribonucleoside-diphosphate reductase subunit M1: CB0940_04901; ribonucleoside-diphosphate reductase subunit M2: CB0940_02524.
4) dGDP => dGTP. ATP + dGDP <=> ADP + dGTP (R01857, EC 2.7.4.6). Catalysed by nucleoside-diphosphate kinase: CB0940_09975.
5) New starting compound: CDP => dCDP. dCDP + Thioredoxin disulfide + H2O <=> Thioredoxin + CDP (R02024, EC 1.17.4.1). Catalysed by ribonucleoside-diphosphate reductase subunit M1: CB0940_04901; ribonucleoside-diphosphate reductase subunit M2: CB0940_02524.
6) dCDP <=> dCTP. ATP + dCDP <=> ADP + dCTP (R02326, EC 2.7.4.6). Catalysed by nucleoside-diphosphate kinase: CB0940_09975.
7) New starting compound: UDP => dUDP. Reaction R02018 (CB0940_04901, CB0940_02524), as in step 1 of reaction sequence 1.
8) dUDP <=> dUTP. Reaction R02331 (CB0940_09975), as in step 2 of reaction sequence 1.

Reaction sequence 4
1) L-Glutamine => Carbamoyl phosphate. 2 ATP + L-Glutamine + HCO3- + H2O <=> 2 ADP + Orthophosphate + L-Glutamate + Carbamoyl phosphate (R00575, EC 6.3.5.5). Catalysed by carbamoyl-phosphate synthase large subunit: CB0940_03847; carbamoyl-phosphate synthase small subunit: CB0940_08852; carbamoyl-phosphate synthase / aspartate carbamoyltransferase: CB0940_06934.
2) Carbamoyl phosphate => N-Carbamoyl-L-aspartate. Carbamoyl phosphate + L-Aspartate <=> Orthophosphate + N-Carbamoyl-L-aspartate (R01397, EC 2.1.3.2). Catalysed by carbamoyl-phosphate synthase / aspartate carbamoyltransferase: CB0940_06934.
3) N-Carbamoyl-L-aspartate <=> (S)-Dihydroorotate. (S)-Dihydroorotate + H2O <=> N-Carbamoyl-L-aspartate (R01993, EC 3.5.2.3). Catalysed by dihydroorotase: CB0940_11863.
4) (S)-Dihydroorotate <=> Orotate. (S)-Dihydroorotate + Quinone <=> Orotate + Hydroquinone (R01868, EC 1.3.5.2). Catalysed by dihydroorotate dehydrogenase: CB0940_03955.
5) Orotate + 5-Phospho-alpha-D-ribose 1-diphosphate <=> Orotidine 5'-phosphate. Orotidine 5'-phosphate + Diphosphate <=> Orotate + 5-Phospho-alpha-D-ribose 1-diphosphate (R01870, EC 2.4.2.10). Catalysed by orotate phosphoribosyltransferase: CB0940_04184; uridine monophosphate synthetase: CB0940_02830.
6) Orotidine 5'-phosphate => UMP. Orotidine 5'-phosphate <=> UMP + CO2 (R00965, EC 4.1.1.23). Catalysed by uridine monophosphate synthetase: CB0940_02830.

Further reactions
  5,6-Dihydrouracil <=> 3-Ureidopropionate. 5,6-Dihydrouracil + H2O <=> 3-Ureidopropionate (R02269, EC 3.5.2.2). Catalysed by dihydropyrimidinase: CB0940_11822.
  (R)-5,6-Dihydrothymine <=> (R)-3-Ureidoisobutyrate. (R)-5,6-Dihydrothymine + H2O <=> (R)-3-Ureidoisobutyrate (R03055, EC 3.5.2.2). Catalysed by dihydropyrimidinase: CB0940_11822.
  3-Oxopropanoate => 3-Hydroxypropanoate. 3-Hydroxypropanoate + NADP+ <=> 3-Oxopropanoate + NADPH + H+ (R09289, EC 1.1.1.-). Catalysed by 3-hydroxy acid dehydrogenase / malonic semialdehyde reductase: CB0940_07107.
  Uracil => UMP. UMP + Diphosphate <=> Uracil + 5-Phospho-alpha-D-ribose 1-diphosphate (R00966, EC 2.4.2.9). Catalysed by uracil phosphoribosyltransferase: CB0940_02521, CB0940_09285.
  UMP => Uridine. UMP + H2O <=> Uridine + Orthophosphate (R00963, EC 3.1.3.5). Catalysed by 5'/3'-nucleotidase: CB0940_05374.
  Uridine => UMP. ATP + Uridine <=> ADP + UMP (R00964, EC 2.7.1.48). Catalysed by uridine kinase: CB0940_07385.
  Uracil <=> Pseudouridine 5'-phosphate. Uracil + D-Ribose 5-phosphate <=> Pseudouridine 5'-phosphate + H2O (R01055, EC 4.2.1.70). Catalysed by pseudouridylate synthase / pseudouridine kinase: CB0940_10628.
  Uridine => UMP. UTP + Uridine <=> UDP + UMP (R00967). Catalysed by uridine kinase: CB0940_07385.
  Uridine => UMP. GTP + Uridine <=> GDP + UMP (R00968, EC 2.7.1.48). Catalysed by uridine kinase: CB0940_07385.
  Uridine => UMP. ITP + Uridine <=> IDP + UMP (R00970). Catalysed by uridine kinase: CB0940_07385.
  Uridine => Uracil. Uridine + H2O <=> Uracil + D-Ribose (R01080, EC 3.2.2.3). Catalysed by uridine nucleosidase: CB0940_00671.
  Uridine => UMP. dGTP + Uridine <=> dGDP + UMP (R01880). Catalysed by uridine kinase: CB0940_07385.
  Uridine => UMP. dTTP + Uridine <=> dTDP + UMP (R02097). Catalysed by uridine kinase: CB0940_07385.
  Uridine => UMP. dCTP + Uridine <=> dCDP + UMP (R02327). Catalysed by uridine kinase: CB0940_07385.
  Uridine => UMP. dUTP + Uridine <=> dUDP + UMP (R02332). Catalysed by uridine kinase: CB0940_07385.
  UDP => UMP. UDP + H2O <=> UMP + Orthophosphate (R00155, EC 3.6.1.5). Catalysed by Golgi apyrase: CB0940_06901.
  dUMP => dUDP. ATP + dUMP <=> ADP + dUDP (R02098, EC 2.7.4.9). Catalysed by dTMP kinase: CB0940_09017.
  dUMP => Deoxyuridine. dUMP + H2O <=> Deoxyuridine + Orthophosphate (R02102, EC 3.1.3.5, 3.1.3.89). Catalysed by 5'/3'-nucleotidase: CB0940_05374; 5'-deoxynucleotidase: CB0940_04102.
  dTMP => Thymidine. dTMP + H2O <=> Thymidine + Orthophosphate (R01569, EC 3.1.3.5, 3.1.3.89). Catalysed by 5'/3'-nucleotidase: CB0940_05374; 5'-deoxynucleotidase: CB0940_04102.
  dTDP => dTMP. dTDP + H2O <=> dTMP + Orthophosphate (R02092, EC 3.6.1.5). Catalysed by Golgi apyrase: CB0940_06901.
  dTTP => dTDP. dTTP + H2O <=> dTDP + Orthophosphate (R02095, EC 3.6.1.5). Catalysed by Golgi apyrase: CB0940_06901.
  dTTP => dTMP. dTTP + H2O <=> dTMP + Diphosphate (R11323, EC 3.6.1.-). Catalysed by nucleoside triphosphate pyrophosphatase: CB0940_11929.
  UTP => UDP. UTP + H2O <=> UDP + Orthophosphate (R00159, EC 3.6.1.5). Catalysed by Golgi apyrase: CB0940_06901.
  UTP => UMP. UTP + H2O <=> UMP + Diphosphate (R00662, EC 3.6.1.-). Catalysed by nucleoside triphosphate pyrophosphatase: CB0940_11929.
  CTP => CMP. CTP + H2O <=> CMP + Diphosphate (R00515, EC 3.6.1.-). Catalysed by nucleoside triphosphate pyrophosphatase: CB0940_11929.
  Cytosine => Uracil. Cytosine + H2O <=> Uracil + Ammonia (R00974, EC 3.5.4.1). Catalysed by cytosine/creatinine deaminase: CB0940_04209.
  Cytidine => CMP. ATP + Cytidine <=> ADP + CMP (R00513, EC 2.7.1.48). Catalysed by uridine kinase: CB0940_07385.
  CMP => Cytidine. CMP + H2O <=> Cytidine + Orthophosphate (R00511, EC 3.1.3.5). Catalysed by 5'/3'-nucleotidase: CB0940_05374.
  Cytidine => CMP. UTP + Cytidine <=> UDP + CMP (R00516). Catalysed by uridine kinase: CB0940_07385.
  CMP <=> CDP. ATP + CMP <=> ADP + CDP (R00512, EC 2.7.4.14). Catalysed by UMP-CMP kinase: CB0940_05145, CB0940_11077.
  CDP => CMP. CDP + H2O <=> CMP + Orthophosphate (R00514, EC 3.6.1.5). Catalysed by Golgi apyrase: CB0940_06901.
  dCMP => dUMP. dCMP + H2O <=> dUMP + Ammonia (R01663, EC 3.5.4.12). Catalysed by dCMP deaminase: CB0940_10377.
  dCMP => Deoxycytidine. dCMP + H2O <=> Deoxycytidine + Orthophosphate (R01664, EC 3.1.3.5, 3.1.3.89). Catalysed by 5'/3'-nucleotidase: CB0940_05374; 5'-deoxynucleotidase: CB0940_04102.
  dCMP <=> dCDP. ATP + dCMP <=> ADP + dCDP (R01665, EC 2.7.4.14). Catalysed by UMP-CMP kinase: CB0940_05145, CB0940_11077.
  2'-Deoxy-5-hydroxymethylcytidine-5'-diphosphate => 2'-Deoxy-5-hydroxymethylcytidine-5'-triphosphate. 2'-Deoxy-5-hydroxymethylcytidine-5'-diphosphate + ATP <=> 2'-Deoxy-5-hydroxymethylcytidine-5'-triphosphate + ADP (R00139, EC 2.7.4.6). Catalysed by nucleoside-diphosphate kinase: CB0940_09975.
  Deoxycytidine => Deoxyuridine. Deoxycytidine + H2O <=> Deoxyuridine + Ammonia (R02485, EC 3.5.4.5). Catalysed by cytidine deaminase: CB0940_00859.
  Cytidine => CMP. GTP + Cytidine <=> GDP + CMP (R00517, EC 2.7.1.48). Catalysed by uridine kinase: CB0940_07385.
  Cytidine => CMP. dATP + Cytidine <=> dADP + CMP (R01548). Catalysed by uridine kinase: CB0940_07385.
  Cytidine => Uridine. Cytidine + H2O <=> Uridine + Ammonia (R01878, EC 3.5.4.5). Catalysed by cytidine deaminase: CB0940_00859.
  Cytidine => CMP. dGTP + Cytidine <=> dGDP + CMP (R02091). Catalysed by uridine kinase: CB0940_07385.
  Cytidine => CMP. dCTP + Cytidine <=> dCDP + CMP (R02371). Catalysed by uridine kinase: CB0940_07385.
  Cytidine => CMP. dUTP + Cytidine <=> dUDP + CMP (R02372). Catalysed by uridine kinase: CB0940_07385.
  CTP => CDP. CTP + H2O <=> CDP + Orthophosphate (R00569, EC 3.6.1.5). Catalysed by Golgi apyrase: CB0940_06901.
  5-Methylcytosine => Thymine. 5-Methylcytosine + H2O <=> Thymine + Ammonia (R01411, EC 3.5.4.1). Catalysed by cytosine/creatinine deaminase: CB0940_04209.
  Pseudouridine => Pseudouridine 5'-phosphate. ATP + Pseudouridine <=> ADP + Pseudouridine 5'-phosphate (R03315, EC 2.7.1.83). Catalysed by pseudouridylate synthase / pseudouridine kinase: CB0940_10628.
  3'-UMP => Uridine. 3'-UMP + H2O <=> Uridine + Orthophosphate (R01877, EC 3.1.3.6). Catalysed by 5'/3'-nucleotidase: CB0940_05374.
  3'-CMP => Cytidine. 3'-CMP + H2O <=> Cytidine + Orthophosphate (R02370, EC 3.1.3.6). Catalysed by 5'/3'-nucleotidase: CB0940_05374.

This pathway is Pyrimidine metabolism - Cercospora beticola.
KEGG pathway cbet00240
Class: Metabolism > Nucleotide metabolism

Modules complete in this genome
  Pyrimidine ribonucleotide biosynthesis, UMP => UDP/UTP,CDP/CTP (M00052)
  Deoxyribonucleotide biosynthesis, ADP/GDP/CDP/UDP => dATP/dGTP/dCTP/dUTP (M00053)
  Pyrimidine deoxyribonucleotide biosynthesis, UDP => dTTP (M00938)
